# Carbon fixation in photosynthetic organisms - Eggerthella lenta
KEGG pathway ele00710
Organism: Eggerthella lenta (Prokaryotes > Bacteria > Actinomycetota > Eggerthella)
Genes are placed on KEGG's reference pathway by orthology. The organism may not use every step.
Class: Metabolism > Energy metabolism

CAM (Crassulacean acid metabolism), dark (module M00168, complete in this genome)
1. Phosphoenolpyruvate + CO2 => Oxaloacetate. Orthophosphate + Oxaloacetate <=> H2O + Phosphoenolpyruvate + CO2 (R00345, EC 4.1.1.31). Catalysed by phosphoenolpyruvate carboxylase: Elen_2973.
2. Oxaloacetate => (S)-Malate. (S)-Malate + NAD+ <=> Oxaloacetate + NADH + H+ (R00342, EC 1.1.1.37). Catalysed by malate dehydrogenase: Elen_1140.

Reductive pentose phosphate cycle (Calvin cycle) (module M00165, partly present)
1. CO2 + D-Ribulose 1,5-bisphosphate => 3-Phospho-D-glycerate. Reaction R00024. No gene is listed for this step.
2. 3-Phospho-D-glycerate => 3-Phospho-D-glyceroyl phosphate. ATP + 3-Phospho-D-glycerate <=> ADP + 3-Phospho-D-glyceroyl phosphate (R01512, EC 2.7.2.3). Catalysed by phosphoglycerate kinase: Elen_1778.
3. 3-Phospho-D-glyceroyl phosphate => D-Glyceraldehyde 3-phosphate. D-Glyceraldehyde 3-phosphate + Orthophosphate + NAD+ <=> 3-Phospho-D-glyceroyl phosphate + NADH + H+ (R01061, EC 1.2.1.12). Catalysed by glyceraldehyde 3-phosphate dehydrogenase (phosphorylating): Elen_1779.
4. D-Glyceraldehyde 3-phosphate <=> Glycerone phosphate (R01015, EC 5.3.1.1). Catalysed by triosephosphate isomerase (TIM): Elen_1777.
5. D-Glyceraldehyde 3-phosphate + Glycerone phosphate => D-Fructose 1,6-bisphosphate. D-Fructose 1,6-bisphosphate <=> Glycerone phosphate + D-Glyceraldehyde 3-phosphate (R01068, EC 4.1.2.13). Catalysed by fructose-bisphosphate aldolase, class II: Elen_1230.
6. D-Fructose 1,6-bisphosphate => D-Fructose 6-phosphate. D-Fructose 1,6-bisphosphate + H2O <=> D-Fructose 6-phosphate + Orthophosphate (R00762, EC 3.1.3.11). Catalysed by fructose-1,6-bisphosphatase III: Elen_1471.
7. D-Fructose 6-phosphate + D-Glyceraldehyde 3-phosphate <=> D-Erythrose 4-phosphate + D-Xylulose 5-phosphate (R01067, EC 2.2.1.1). Catalysed by transketolase: Elen_1997, Elen_1998.
8. D-Erythrose 4-phosphate + Glycerone phosphate => Sedoheptulose 1,7-bisphosphate. Sedoheptulose 1,7-bisphosphate <=> Glycerone phosphate + D-Erythrose 4-phosphate (R01829, EC 4.1.2.13). Catalysed by fructose-bisphosphate aldolase, class II: Elen_1230.
9. From the product of step 7: D-Erythrose 4-phosphate + D-Fructose 6-phosphate => Sedoheptulose 7-phosphate + D-Glyceraldehyde 3-phosphate. Sedoheptulose 7-phosphate + D-Glyceraldehyde 3-phosphate <=> D-Erythrose 4-phosphate + D-Fructose 6-phosphate (R08575, EC 2.2.1.2). Catalysed by transaldolase: Elen_1087.
10. From the product of step 8: Sedoheptulose 1,7-bisphosphate => Sedoheptulose 7-phosphate. Reaction R01845. No gene is listed for this step.
11. Sedoheptulose 7-phosphate + D-Glyceraldehyde 3-phosphate <=> D-Ribose 5-phosphate + D-Xylulose 5-phosphate (R01641, EC 2.2.1.1). Catalysed by transketolase: Elen_1997, Elen_1998.
12. D-Ribose 5-phosphate <=> D-Ribulose 5-phosphate (R01056, EC 5.3.1.6). Catalysed by ribose 5-phosphate isomerase B: Elen_1034.
13. From the product of step 11: D-Xylulose 5-phosphate => D-Ribulose 5-phosphate. D-Ribulose 5-phosphate <=> D-Xylulose 5-phosphate (R01529, EC 5.1.3.1). Catalysed by ribulose-phosphate 3-epimerase: Elen_1346.
14. D-Ribulose 5-phosphate => D-Ribulose 1,5-bisphosphate. Reaction R01523. No gene is listed for this step.

Further reactions
* Pyruvate => Phosphoenolpyruvate. ATP + Pyruvate + Orthophosphate <=> AMP + Phosphoenolpyruvate + Diphosphate (R00206, EC 2.7.9.1). Catalysed by pyruvate, orthophosphate dikinase: Elen_1387.

Modules complete in this genome
* CAM (Crassulacean acid metabolism), dark (M00168)
